Organism: Bos taurus

Receptors in cell-cell communication lists:
1. CLEC2A: listed by ConnectomeDB2025; inferred from the human pair; PMID 20194751

Ligand: KLRF2